Regulon: maker-scaffold10236-snap-gene-1.13 targets (part 1 of 3)
Species: Eragrostis tef
Database: PlantRegMap
Method: promoter motif matches that lie in conserved elements or pass the FunTFBS conservation filter

Targets with a functional binding site (FunTFBS) (504):
augustus_masked-scaffold10015-abinit-gene-0.6, augustus_masked-scaffold10585-abinit-gene-0.6, augustus_masked-scaffold11926-abinit-gene-0.0, augustus_masked-scaffold12700-abinit-gene-0.2, augustus_masked-scaffold1515-abinit-gene-0.3, augustus_masked-scaffold1877-abinit-gene-0.3, augustus_masked-scaffold1889-abinit-gene-1.7, augustus_masked-scaffold1897-abinit-gene-0.3, augustus_masked-scaffold1995-abinit-gene-0.9, augustus_masked-scaffold2155-abinit-gene-3.15, augustus_masked-scaffold2262-abinit-gene-1.1, augustus_masked-scaffold2452-abinit-gene-1.2, augustus_masked-scaffold2600-abinit-gene-1.2, augustus_masked-scaffold2680-abinit-gene-0.8, augustus_masked-scaffold2782-abinit-gene-2.8, augustus_masked-scaffold2922-abinit-gene-2.9, augustus_masked-scaffold3028-abinit-gene-0.6, augustus_masked-scaffold3099-abinit-gene-1.5, augustus_masked-scaffold3223-abinit-gene-2.12, augustus_masked-scaffold33-abinit-gene-0.3, augustus_masked-scaffold3349-abinit-gene-0.8, augustus_masked-scaffold3349-abinit-gene-0.9, augustus_masked-scaffold3400-abinit-gene-0.0, augustus_masked-scaffold3430-abinit-gene-1.12, augustus_masked-scaffold3714-abinit-gene-0.6,
augustus_masked-scaffold390-abinit-gene-0.10, augustus_masked-scaffold411-abinit-gene-0.4, augustus_masked-scaffold4754-abinit-gene-0.2, augustus_masked-scaffold4838-abinit-gene-0.1, augustus_masked-scaffold4952-abinit-gene-0.3, augustus_masked-scaffold5018-abinit-gene-1.0, augustus_masked-scaffold526-abinit-gene-1.8, augustus_masked-scaffold598-abinit-gene-0.9, augustus_masked-scaffold5985-abinit-gene-0.7, augustus_masked-scaffold6831-abinit-gene-0.2, augustus_masked-scaffold699-abinit-gene-3.8, augustus_masked-scaffold802-abinit-gene-0.4, augustus_masked-scaffold8032-abinit-gene-0.3, augustus_masked-scaffold8589-abinit-gene-1.2, augustus_masked-scaffold883-abinit-gene-2.4, augustus_masked-scaffold906-abinit-gene-0.2, maker-scaffold1001-augustus-gene-0.32, maker-scaffold1003-snap-gene-1.41, maker-scaffold1007-augustus-gene-0.37, maker-scaffold1008-snap-gene-0.45, maker-scaffold10080-snap-gene-0.45, maker-scaffold10107-augustus-gene-1.29, maker-scaffold10108-snap-gene-0.15, maker-scaffold10284-snap-gene-0.51, maker-scaffold10432-snap-gene-0.22,
maker-scaffold1054-snap-gene-0.35, maker-scaffold1057-augustus-gene-1.40, maker-scaffold1067-snap-gene-0.33, maker-scaffold1069-augustus-gene-1.26, maker-scaffold10729-snap-gene-0.9, maker-scaffold10791-snap-gene-0.40, maker-scaffold1087-snap-gene-0.47, maker-scaffold10896-augustus-gene-0.34, maker-scaffold10988-augustus-gene-0.11, maker-scaffold11-snap-gene-1.36, maker-scaffold1105-snap-gene-0.9, maker-scaffold1109-augustus-gene-1.43, maker-scaffold1109-augustus-gene-1.47, maker-scaffold11212-snap-gene-0.29, maker-scaffold1135-augustus-gene-0.42, maker-scaffold1145-augustus-gene-1.31, maker-scaffold1145-snap-gene-1.42, maker-scaffold11516-snap-gene-0.16, maker-scaffold11576-augustus-gene-0.5, maker-scaffold1158-augustus-gene-0.12, maker-scaffold1166-augustus-gene-0.38, maker-scaffold117-snap-gene-0.4, maker-scaffold1193-augustus-gene-0.12, maker-scaffold1214-augustus-gene-0.32, maker-scaffold1231-snap-gene-0.38,
maker-scaffold12380-augustus-gene-0.5, maker-scaffold12504-snap-gene-0.19, maker-scaffold1256-augustus-gene-0.30, maker-scaffold12652-snap-gene-0.16, maker-scaffold1278-snap-gene-0.51, maker-scaffold12790-snap-gene-0.6, maker-scaffold1292-augustus-gene-0.30, maker-scaffold1314-snap-gene-2.50, maker-scaffold1316-augustus-gene-0.40, maker-scaffold13217-augustus-gene-0.20, maker-scaffold13239-augustus-gene-0.22, maker-scaffold1327-snap-gene-1.41, maker-scaffold13382-augustus-gene-0.9, maker-scaffold1357-snap-gene-0.19, maker-scaffold1386-snap-gene-0.25, maker-scaffold14029-augustus-gene-0.17, maker-scaffold1403-augustus-gene-0.10, maker-scaffold1405-augustus-gene-0.25, maker-scaffold1418-augustus-gene-0.39, maker-scaffold1418-snap-gene-0.46, maker-scaffold1433-snap-gene-1.65, maker-scaffold1475-augustus-gene-0.18, maker-scaffold1490-augustus-gene-1.42, maker-scaffold15065-augustus-gene-0.11, maker-scaffold1510-snap-gene-1.46,
maker-scaffold1523-snap-gene-3.56, maker-scaffold155-augustus-gene-0.34, maker-scaffold15510-snap-gene-0.11, maker-scaffold1575-snap-gene-0.25, maker-scaffold1580-snap-gene-1.41, maker-scaffold1590-snap-gene-0.30, maker-scaffold1607-augustus-gene-0.40, maker-scaffold161-augustus-gene-0.35, maker-scaffold1617-augustus-gene-0.35, maker-scaffold1617-snap-gene-0.45, maker-scaffold1617-snap-gene-1.6, maker-scaffold1624-augustus-gene-0.18, maker-scaffold16247-augustus-gene-0.4, maker-scaffold165-snap-gene-2.32, maker-scaffold166-snap-gene-1.34, maker-scaffold16675-augustus-gene-0.18, maker-scaffold1697-augustus-gene-2.39, maker-scaffold1728-snap-gene-1.35, maker-scaffold174-augustus-gene-0.28, maker-scaffold1749-augustus-gene-1.31, maker-scaffold1753-augustus-gene-0.31, maker-scaffold17547-snap-gene-0.25, maker-scaffold1768-augustus-gene-0.19, maker-scaffold1769-snap-gene-0.29, maker-scaffold1782-augustus-gene-0.26,
maker-scaffold1811-augustus-gene-0.26, maker-scaffold18226-augustus-gene-0.6, maker-scaffold1841-snap-gene-0.13, maker-scaffold1852-augustus-gene-0.23, maker-scaffold1859-augustus-gene-1.36, maker-scaffold1859-snap-gene-1.41, maker-scaffold1876-snap-gene-1.12, maker-scaffold1886-augustus-gene-1.47, maker-scaffold1906-augustus-gene-1.44, maker-scaffold1906-augustus-gene-2.40, maker-scaffold19081-augustus-gene-0.14, maker-scaffold1916-snap-gene-0.48, maker-scaffold1919-snap-gene-1.22, maker-scaffold193-snap-gene-0.37, maker-scaffold1960-snap-gene-1.31, maker-scaffold1976-augustus-gene-0.19, maker-scaffold1976-augustus-gene-0.20, maker-scaffold1979-snap-gene-0.35, maker-scaffold1984-snap-gene-1.27, maker-scaffold1997-augustus-gene-0.19, maker-scaffold20-snap-gene-0.26, maker-scaffold2021-augustus-gene-0.32, maker-scaffold2074-augustus-gene-2.42, maker-scaffold2086-snap-gene-0.32, maker-scaffold2107-augustus-gene-1.11,
maker-scaffold2113-augustus-gene-1.20, maker-scaffold21433-augustus-gene-0.8, maker-scaffold2155-augustus-gene-3.39, maker-scaffold217-augustus-gene-1.38, maker-scaffold217-snap-gene-1.54, maker-scaffold2175-augustus-gene-0.36, maker-scaffold2194-snap-gene-1.38, maker-scaffold2197-snap-gene-1.45, maker-scaffold2215-augustus-gene-0.23, maker-scaffold2267-augustus-gene-0.26, maker-scaffold2267-augustus-gene-1.23, maker-scaffold2300-snap-gene-0.48, maker-scaffold2302-snap-gene-0.27, maker-scaffold2319-snap-gene-0.37, maker-scaffold2327-augustus-gene-1.31, maker-scaffold2368-augustus-gene-2.15, maker-scaffold2369-augustus-gene-0.36, maker-scaffold2386-augustus-gene-1.35, maker-scaffold2426-snap-gene-2.21, maker-scaffold2475-augustus-gene-0.29, maker-scaffold2525-snap-gene-0.40, maker-scaffold2525-snap-gene-0.41, maker-scaffold2528-augustus-gene-1.33, maker-scaffold2545-augustus-gene-1.36, maker-scaffold2545-snap-gene-1.48,
maker-scaffold2546-augustus-gene-0.22, maker-scaffold2616-augustus-gene-0.18, maker-scaffold2616-augustus-gene-1.32, maker-scaffold2626-snap-gene-0.61, maker-scaffold263-augustus-gene-0.42, maker-scaffold2636-snap-gene-1.34, maker-scaffold2640-augustus-gene-1.40, maker-scaffold271-augustus-gene-2.43, maker-scaffold2739-augustus-gene-1.28, maker-scaffold2782-augustus-gene-0.48, maker-scaffold2782-snap-gene-0.52, maker-scaffold2786-augustus-gene-0.24, maker-scaffold2822-snap-gene-0.38, maker-scaffold2854-augustus-gene-0.33, maker-scaffold2880-augustus-gene-0.30, maker-scaffold2894-augustus-gene-0.29, maker-scaffold29-snap-gene-0.40, maker-scaffold2905-snap-gene-1.54, maker-scaffold2910-augustus-gene-0.30, maker-scaffold2910-snap-gene-3.41, maker-scaffold2916-augustus-gene-0.16, maker-scaffold3004-snap-gene-0.51, maker-scaffold3057-snap-gene-1.23, maker-scaffold3062-augustus-gene-0.23, maker-scaffold3116-augustus-gene-0.28,
maker-scaffold3123-augustus-gene-0.25, maker-scaffold3140-snap-gene-1.60, maker-scaffold3143-augustus-gene-0.27, maker-scaffold3190-augustus-gene-0.26, maker-scaffold32-snap-gene-0.33, maker-scaffold3201-snap-gene-0.34, maker-scaffold3203-augustus-gene-0.31, maker-scaffold3203-augustus-gene-3.13, maker-scaffold3204-snap-gene-0.38, maker-scaffold3207-snap-gene-0.28, maker-scaffold3210-augustus-gene-0.31, maker-scaffold3210-snap-gene-0.42, maker-scaffold3223-augustus-gene-2.54, maker-scaffold324-snap-gene-1.36, maker-scaffold3244-snap-gene-1.40, maker-scaffold3255-snap-gene-0.46, maker-scaffold3255-snap-gene-0.48, maker-scaffold3265-augustus-gene-1.24, maker-scaffold3271-snap-gene-0.32, maker-scaffold3280-snap-gene-1.40, maker-scaffold3338-snap-gene-1.33, maker-scaffold3338-snap-gene-1.35, maker-scaffold3349-augustus-gene-0.36, maker-scaffold3392-snap-gene-0.75, maker-scaffold3395-augustus-gene-1.18,
maker-scaffold3411-snap-gene-0.27, maker-scaffold3435-snap-gene-0.42, maker-scaffold3435-snap-gene-2.16, maker-scaffold3453-augustus-gene-0.36, maker-scaffold3453-snap-gene-0.42, maker-scaffold346-snap-gene-1.47, maker-scaffold348-snap-gene-0.12, maker-scaffold3480-snap-gene-0.29, maker-scaffold3494-augustus-gene-0.22, maker-scaffold3538-augustus-gene-0.30, maker-scaffold3548-augustus-gene-1.41, maker-scaffold3628-augustus-gene-1.27, maker-scaffold3628-snap-gene-1.36, maker-scaffold3635-snap-gene-0.30, maker-scaffold3668-augustus-gene-1.46, maker-scaffold3673-snap-gene-0.18, maker-scaffold3674-augustus-gene-1.32, maker-scaffold370-augustus-gene-1.25, maker-scaffold372-augustus-gene-3.31, maker-scaffold3737-augustus-gene-0.24, maker-scaffold3770-augustus-gene-0.34, maker-scaffold3774-snap-gene-0.16, maker-scaffold3807-snap-gene-0.41, maker-scaffold3818-snap-gene-0.33, maker-scaffold3829-augustus-gene-1.49,
maker-scaffold3829-snap-gene-0.55, maker-scaffold3851-augustus-gene-1.49, maker-scaffold3870-augustus-gene-0.12, maker-scaffold3889-augustus-gene-1.17, maker-scaffold3907-snap-gene-0.36, maker-scaffold398-augustus-gene-0.32, maker-scaffold398-augustus-gene-0.37, maker-scaffold398-snap-gene-0.41, maker-scaffold4012-snap-gene-0.52, maker-scaffold4064-snap-gene-0.41, maker-scaffold4090-augustus-gene-0.26, maker-scaffold4103-augustus-gene-0.25, maker-scaffold4129-snap-gene-0.37, maker-scaffold4152-snap-gene-1.18, maker-scaffold4190-augustus-gene-0.24, maker-scaffold4252-augustus-gene-1.20, maker-scaffold4254-augustus-gene-0.17, maker-scaffold4278-augustus-gene-1.49, maker-scaffold432-snap-gene-0.37, maker-scaffold433-augustus-gene-2.60, maker-scaffold4332-augustus-gene-0.39, maker-scaffold434-augustus-gene-2.15, maker-scaffold434-augustus-gene-2.16, maker-scaffold4342-augustus-gene-0.29, maker-scaffold4349-snap-gene-1.41,
maker-scaffold4369-augustus-gene-0.28, maker-scaffold4371-snap-gene-1.13, maker-scaffold4372-snap-gene-0.23, maker-scaffold4382-augustus-gene-1.45, maker-scaffold4451-snap-gene-2.65, maker-scaffold4451-snap-gene-2.70, maker-scaffold446-snap-gene-0.45, maker-scaffold4493-snap-gene-1.18, maker-scaffold4508-augustus-gene-0.40, maker-scaffold4509-augustus-gene-0.28, maker-scaffold4524-snap-gene-1.31, maker-scaffold4608-augustus-gene-0.34, maker-scaffold461-augustus-gene-1.27, maker-scaffold461-snap-gene-0.57, maker-scaffold462-snap-gene-2.47, maker-scaffold462-snap-gene-3.55, maker-scaffold466-snap-gene-0.39, maker-scaffold467-snap-gene-0.46, maker-scaffold474-augustus-gene-0.38, maker-scaffold4805-augustus-gene-0.33, maker-scaffold4888-snap-gene-0.35, maker-scaffold4892-augustus-gene-1.29, maker-scaffold4902-snap-gene-0.9, maker-scaffold494-snap-gene-0.25, maker-scaffold4970-augustus-gene-0.32,
maker-scaffold4987-snap-gene-1.29, maker-scaffold5012-augustus-gene-0.11, maker-scaffold5075-augustus-gene-0.33, maker-scaffold5125-augustus-gene-0.23, maker-scaffold5147-augustus-gene-1.39, maker-scaffold5155-augustus-gene-0.24, maker-scaffold5164-augustus-gene-0.49, maker-scaffold5167-augustus-gene-0.21, maker-scaffold5181-augustus-gene-1.21, maker-scaffold5186-snap-gene-0.30, maker-scaffold5202-snap-gene-0.49, maker-scaffold5212-augustus-gene-0.5, maker-scaffold5214-snap-gene-0.42, maker-scaffold525-augustus-gene-1.32, maker-scaffold5256-snap-gene-0.22, maker-scaffold529-snap-gene-1.19, maker-scaffold5306-augustus-gene-1.31, maker-scaffold5315-augustus-gene-0.29, maker-scaffold533-snap-gene-0.37, maker-scaffold533-snap-gene-0.38, maker-scaffold5344-snap-gene-0.14, maker-scaffold5347-augustus-gene-0.27, maker-scaffold5350-augustus-gene-1.43, maker-scaffold5358-augustus-gene-0.25, maker-scaffold5362-augustus-gene-1.11,
maker-scaffold5457-snap-gene-0.40, maker-scaffold546-snap-gene-0.43, maker-scaffold5471-augustus-gene-1.28, maker-scaffold5472-augustus-gene-0.31, maker-scaffold5492-augustus-gene-0.38, maker-scaffold5494-snap-gene-0.35, maker-scaffold5510-snap-gene-0.30, maker-scaffold5524-augustus-gene-0.25, maker-scaffold5534-snap-gene-0.42, maker-scaffold556-augustus-gene-1.21, maker-scaffold556-snap-gene-0.45, maker-scaffold561-augustus-gene-1.51, maker-scaffold5643-augustus-gene-1.31, maker-scaffold5660-snap-gene-0.33, maker-scaffold5681-augustus-gene-0.32, maker-scaffold5709-snap-gene-0.42, maker-scaffold5712-snap-gene-0.34, maker-scaffold5712-snap-gene-1.38, maker-scaffold5714-augustus-gene-0.22, maker-scaffold573-augustus-gene-0.20, maker-scaffold574-augustus-gene-1.29, maker-scaffold5830-snap-gene-0.32, maker-scaffold585-snap-gene-1.74, maker-scaffold590-snap-gene-0.45, maker-scaffold5913-augustus-gene-2.38,
maker-scaffold593-augustus-gene-0.14, maker-scaffold5971-snap-gene-0.19, maker-scaffold5977-snap-gene-0.28, maker-scaffold5985-augustus-gene-0.35, maker-scaffold5985-snap-gene-0.37, maker-scaffold5995-augustus-gene-1.34, maker-scaffold6002-snap-gene-0.17, maker-scaffold6042-snap-gene-0.51, maker-scaffold6048-snap-gene-1.41, maker-scaffold605-augustus-gene-1.22, maker-scaffold6084-snap-gene-0.36, maker-scaffold610-augustus-gene-3.46, maker-scaffold6139-snap-gene-1.35, maker-scaffold6167-augustus-gene-1.23, maker-scaffold6238-augustus-gene-0.33, maker-scaffold6313-snap-gene-0.34, maker-scaffold6351-augustus-gene-0.44, maker-scaffold6351-augustus-gene-1.23, maker-scaffold6351-snap-gene-0.47, maker-scaffold6351-snap-gene-0.56, maker-scaffold6351-snap-gene-1.26, maker-scaffold6369-snap-gene-0.27, maker-scaffold638-snap-gene-0.32, maker-scaffold6382-augustus-gene-0.19, maker-scaffold6407-snap-gene-0.33,
maker-scaffold6412-augustus-gene-0.23, maker-scaffold6439-snap-gene-0.33, maker-scaffold6443-snap-gene-0.28, maker-scaffold6512-augustus-gene-1.18, maker-scaffold6646-augustus-gene-0.47, maker-scaffold6708-augustus-gene-0.7, maker-scaffold674-snap-gene-0.31, maker-scaffold6768-augustus-gene-0.26, maker-scaffold6829-snap-gene-0.43, maker-scaffold6833-augustus-gene-0.10, maker-scaffold6847-augustus-gene-0.40, maker-scaffold686-augustus-gene-0.45, maker-scaffold6896-snap-gene-0.11, maker-scaffold6915-snap-gene-0.44, maker-scaffold6934-snap-gene-0.22, maker-scaffold6934-snap-gene-0.25, maker-scaffold698-augustus-gene-0.51, maker-scaffold7114-snap-gene-0.32, maker-scaffold7128-snap-gene-1.28, maker-scaffold7242-snap-gene-0.28, maker-scaffold738-augustus-gene-0.27, maker-scaffold7388-snap-gene-0.62, maker-scaffold740-augustus-gene-1.24, maker-scaffold7403-snap-gene-0.9, maker-scaffold7463-snap-gene-0.24,
maker-scaffold7573-augustus-gene-0.7, maker-scaffold7595-snap-gene-0.26, maker-scaffold762-augustus-gene-1.35, maker-scaffold7667-snap-gene-0.14, maker-scaffold7705-augustus-gene-0.24, maker-scaffold7713-augustus-gene-0.22, maker-scaffold774-snap-gene-1.34, maker-scaffold7746-snap-gene-0.23, maker-scaffold7924-augustus-gene-0.38, maker-scaffold7931-augustus-gene-1.33, maker-scaffold7953-snap-gene-0.32, maker-scaffold7963-snap-gene-0.38, maker-scaffold7989-augustus-gene-0.43, maker-scaffold7989-augustus-gene-1.29, maker-scaffold8-augustus-gene-0.45, maker-scaffold8044-snap-gene-0.13, maker-scaffold806-snap-gene-0.44, maker-scaffold8087-snap-gene-0.30, maker-scaffold809-augustus-gene-0.34, maker-scaffold8269-augustus-gene-0.44, maker-scaffold8360-snap-gene-0.37, maker-scaffold8362-snap-gene-0.11, maker-scaffold8505-augustus-gene-0.23, maker-scaffold8510-snap-gene-0.15, maker-scaffold8601-augustus-gene-0.36,
maker-scaffold8693-snap-gene-0.21, maker-scaffold8705-augustus-gene-0.26, maker-scaffold8825-augustus-gene-0.38, maker-scaffold883-augustus-gene-2.42, maker-scaffold8837-snap-gene-0.50, maker-scaffold8849-snap-gene-0.32, maker-scaffold8873-augustus-gene-0.38, maker-scaffold90-augustus-gene-0.41, maker-scaffold9006-augustus-gene-0.23, maker-scaffold9050-snap-gene-0.9, maker-scaffold906-augustus-gene-0.35, maker-scaffold906-snap-gene-0.53, maker-scaffold9162-augustus-gene-0.50, maker-scaffold9240-snap-gene-0.27, maker-scaffold925-snap-gene-3.35, maker-scaffold9268-snap-gene-0.46, maker-scaffold9276-snap-gene-0.37, maker-scaffold9387-augustus-gene-0.27, maker-scaffold9387-snap-gene-0.34, maker-scaffold9398-snap-gene-0.15, maker-scaffold941-snap-gene-0.41, maker-scaffold941-snap-gene-1.37, maker-scaffold942-augustus-gene-2.32, maker-scaffold942-snap-gene-2.42, maker-scaffold9475-snap-gene-0.19,
maker-scaffold9539-augustus-gene-0.42, maker-scaffold9553-snap-gene-1.12, maker-scaffold9774-augustus-gene-0.18, maker-scaffold9786-snap-gene-0.38, maker-scaffold981-snap-gene-2.42, maker-scaffold982-augustus-gene-0.40, maker-scaffold9972-snap-gene-0.52, maker-scaffold9972-snap-gene-0.54, snap_masked-scaffold10560-abinit-gene-1.16, snap_masked-scaffold10721-abinit-gene-0.12, snap_masked-scaffold110-abinit-gene-1.12, snap_masked-scaffold1137-abinit-gene-1.10, snap_masked-scaffold1293-abinit-gene-0.26, snap_masked-scaffold13666-abinit-gene-0.18, snap_masked-scaffold1585-abinit-gene-1.38, snap_masked-scaffold1672-abinit-gene-1.15, snap_masked-scaffold17827-abinit-gene-0.2, snap_masked-scaffold1832-abinit-gene-0.21, snap_masked-scaffold1953-abinit-gene-0.36, snap_masked-scaffold1980-abinit-gene-1.19, snap_masked-scaffold2021-abinit-gene-0.19, snap_masked-scaffold2169-abinit-gene-0.14, snap_masked-scaffold2169-abinit-gene-0.20, snap_masked-scaffold225-abinit-gene-0.23, snap_masked-scaffold2296-abinit-gene-0.18,
snap_masked-scaffold2578-abinit-gene-0.25, snap_masked-scaffold2739-abinit-gene-0.14, snap_masked-scaffold2824-abinit-gene-0.7, snap_masked-scaffold284-abinit-gene-0.21, snap_masked-scaffold3161-abinit-gene-0.21, snap_masked-scaffold3223-abinit-gene-2.37, snap_masked-scaffold3227-abinit-gene-0.16, snap_masked-scaffold3266-abinit-gene-1.26, snap_masked-scaffold3378-abinit-gene-0.16, snap_masked-scaffold354-abinit-gene-0.26, snap_masked-scaffold3851-abinit-gene-0.18, snap_masked-scaffold389-abinit-gene-0.27, snap_masked-scaffold4365-abinit-gene-0.3, snap_masked-scaffold4603-abinit-gene-0.12, snap_masked-scaffold4647-abinit-gene-0.16, snap_masked-scaffold467-abinit-gene-1.12, snap_masked-scaffold5087-abinit-gene-1.13, snap_masked-scaffold5246-abinit-gene-1.3, snap_masked-scaffold5513-abinit-gene-1.11, snap_masked-scaffold5600-abinit-gene-1.27, snap_masked-scaffold613-abinit-gene-1.12, snap_masked-scaffold6975-abinit-gene-0.13, snap_masked-scaffold740-abinit-gene-0.13, snap_masked-scaffold765-abinit-gene-1.3, snap_masked-scaffold7842-abinit-gene-2.25,
snap_masked-scaffold82-abinit-gene-3.16, snap_masked-scaffold827-abinit-gene-1.7, snap_masked-scaffold887-abinit-gene-0.9, snap_masked-scaffold8941-abinit-gene-0.6

Targets with a motif in a conserved element (1601):
augustus_masked-scaffold100-abinit-gene-0.1, augustus_masked-scaffold10091-abinit-gene-0.0, augustus_masked-scaffold1013-abinit-gene-0.10, augustus_masked-scaffold10444-abinit-gene-0.1, augustus_masked-scaffold105-abinit-gene-5.15, augustus_masked-scaffold1068-abinit-gene-0.7, augustus_masked-scaffold10879-abinit-gene-0.3, augustus_masked-scaffold1091-abinit-gene-0.1, augustus_masked-scaffold1091-abinit-gene-0.6, augustus_masked-scaffold1093-abinit-gene-0.4, augustus_masked-scaffold1098-abinit-gene-3.6, augustus_masked-scaffold1135-abinit-gene-1.0, augustus_masked-scaffold1145-abinit-gene-1.13, augustus_masked-scaffold1147-abinit-gene-1.2, augustus_masked-scaffold115-abinit-gene-2.4, augustus_masked-scaffold1156-abinit-gene-2.11, augustus_masked-scaffold11577-abinit-gene-0.0, augustus_masked-scaffold1165-abinit-gene-0.6, augustus_masked-scaffold11803-abinit-gene-0.1, augustus_masked-scaffold11828-abinit-gene-0.8, augustus_masked-scaffold11899-abinit-gene-0.6, augustus_masked-scaffold12004-abinit-gene-0.0, augustus_masked-scaffold12125-abinit-gene-0.1, augustus_masked-scaffold1283-abinit-gene-0.4, augustus_masked-scaffold12853-abinit-gene-0.0,
augustus_masked-scaffold12853-abinit-gene-0.1, augustus_masked-scaffold1301-abinit-gene-1.8, augustus_masked-scaffold13047-abinit-gene-0.1, augustus_masked-scaffold1314-abinit-gene-2.2, augustus_masked-scaffold1314-abinit-gene-4.10, augustus_masked-scaffold13355-abinit-gene-0.2, augustus_masked-scaffold1355-abinit-gene-0.7, augustus_masked-scaffold1405-abinit-gene-1.3, augustus_masked-scaffold1536-abinit-gene-2.1, augustus_masked-scaffold1561-abinit-gene-0.0, augustus_masked-scaffold15659-abinit-gene-0.2, augustus_masked-scaffold1658-abinit-gene-0.12, augustus_masked-scaffold16733-abinit-gene-0.4, augustus_masked-scaffold170-abinit-gene-2.1, augustus_masked-scaffold1811-abinit-gene-0.4, augustus_masked-scaffold1820-abinit-gene-0.2, augustus_masked-scaffold1824-abinit-gene-0.2, augustus_masked-scaffold1973-abinit-gene-0.5, augustus_masked-scaffold1986-abinit-gene-0.3, augustus_masked-scaffold202-abinit-gene-1.7, augustus_masked-scaffold2130-abinit-gene-1.0, augustus_masked-scaffold2154-abinit-gene-0.2, augustus_masked-scaffold219-abinit-gene-0.6, augustus_masked-scaffold2256-abinit-gene-0.0, augustus_masked-scaffold2372-abinit-gene-2.8,
augustus_masked-scaffold2477-abinit-gene-0.2, augustus_masked-scaffold252-abinit-gene-0.4, augustus_masked-scaffold2546-abinit-gene-0.1, augustus_masked-scaffold2615-abinit-gene-3.5, augustus_masked-scaffold2717-abinit-gene-1.1, augustus_masked-scaffold2739-abinit-gene-0.3, augustus_masked-scaffold2754-abinit-gene-0.6, augustus_masked-scaffold2779-abinit-gene-0.3, augustus_masked-scaffold2780-abinit-gene-0.5, augustus_masked-scaffold2832-abinit-gene-0.2, augustus_masked-scaffold285-abinit-gene-0.6, augustus_masked-scaffold2863-abinit-gene-0.1, augustus_masked-scaffold2909-abinit-gene-1.2, augustus_masked-scaffold2910-abinit-gene-2.5, augustus_masked-scaffold2923-abinit-gene-2.4, augustus_masked-scaffold2924-abinit-gene-0.9, augustus_masked-scaffold2950-abinit-gene-0.3, augustus_masked-scaffold30-abinit-gene-0.9, augustus_masked-scaffold3116-abinit-gene-2.7, augustus_masked-scaffold313-abinit-gene-0.6, augustus_masked-scaffold3167-abinit-gene-2.1, augustus_masked-scaffold3173-abinit-gene-0.9, augustus_masked-scaffold3194-abinit-gene-0.7, augustus_masked-scaffold3227-abinit-gene-0.4, augustus_masked-scaffold3286-abinit-gene-0.0,
augustus_masked-scaffold3524-abinit-gene-1.1, augustus_masked-scaffold3560-abinit-gene-2.0, augustus_masked-scaffold3597-abinit-gene-1.3, augustus_masked-scaffold3610-abinit-gene-0.5, augustus_masked-scaffold366-abinit-gene-0.6, augustus_masked-scaffold3674-abinit-gene-0.11, augustus_masked-scaffold3763-abinit-gene-0.3, augustus_masked-scaffold3774-abinit-gene-2.4, augustus_masked-scaffold3818-abinit-gene-0.1, augustus_masked-scaffold3820-abinit-gene-0.11, augustus_masked-scaffold3853-abinit-gene-1.8, augustus_masked-scaffold390-abinit-gene-1.8, augustus_masked-scaffold4-abinit-gene-1.8, augustus_masked-scaffold4009-abinit-gene-0.11, augustus_masked-scaffold4231-abinit-gene-0.0, augustus_masked-scaffold4239-abinit-gene-0.5, augustus_masked-scaffold4241-abinit-gene-0.0, augustus_masked-scaffold4324-abinit-gene-0.3, augustus_masked-scaffold4393-abinit-gene-0.5, augustus_masked-scaffold4595-abinit-gene-1.11, augustus_masked-scaffold461-abinit-gene-2.2, augustus_masked-scaffold4722-abinit-gene-0.6, augustus_masked-scaffold4767-abinit-gene-0.5, augustus_masked-scaffold481-abinit-gene-0.11, augustus_masked-scaffold482-abinit-gene-0.6,
augustus_masked-scaffold494-abinit-gene-0.7, augustus_masked-scaffold4940-abinit-gene-0.4, augustus_masked-scaffold5150-abinit-gene-0.2, augustus_masked-scaffold5154-abinit-gene-0.6, augustus_masked-scaffold519-abinit-gene-0.2, augustus_masked-scaffold5193-abinit-gene-1.4, augustus_masked-scaffold5193-abinit-gene-1.5, augustus_masked-scaffold5252-abinit-gene-1.11, augustus_masked-scaffold533-abinit-gene-1.0, augustus_masked-scaffold535-abinit-gene-1.7, augustus_masked-scaffold5404-abinit-gene-0.0, augustus_masked-scaffold5482-abinit-gene-1.4, augustus_masked-scaffold553-abinit-gene-6.2, augustus_masked-scaffold5565-abinit-gene-0.9, augustus_masked-scaffold5600-abinit-gene-2.1, augustus_masked-scaffold5675-abinit-gene-0.0, augustus_masked-scaffold572-abinit-gene-1.11, augustus_masked-scaffold5752-abinit-gene-0.3, augustus_masked-scaffold58-abinit-gene-0.8, augustus_masked-scaffold590-abinit-gene-0.8, augustus_masked-scaffold5995-abinit-gene-0.7, augustus_masked-scaffold603-abinit-gene-1.5, augustus_masked-scaffold6059-abinit-gene-0.3, augustus_masked-scaffold6062-abinit-gene-1.6, augustus_masked-scaffold616-abinit-gene-1.7,
augustus_masked-scaffold620-abinit-gene-0.2, augustus_masked-scaffold6221-abinit-gene-0.2, augustus_masked-scaffold6221-abinit-gene-0.5, augustus_masked-scaffold6445-abinit-gene-0.4, augustus_masked-scaffold6561-abinit-gene-0.0, augustus_masked-scaffold6645-abinit-gene-0.3, augustus_masked-scaffold6774-abinit-gene-1.1, augustus_masked-scaffold6829-abinit-gene-0.7, augustus_masked-scaffold683-abinit-gene-0.11, augustus_masked-scaffold6862-abinit-gene-0.2, augustus_masked-scaffold6918-abinit-gene-2.2, augustus_masked-scaffold7057-abinit-gene-0.4, augustus_masked-scaffold7134-abinit-gene-0.3, augustus_masked-scaffold7156-abinit-gene-1.0, augustus_masked-scaffold7264-abinit-gene-0.0, augustus_masked-scaffold7317-abinit-gene-0.1, augustus_masked-scaffold7362-abinit-gene-0.4, augustus_masked-scaffold7431-abinit-gene-0.3, augustus_masked-scaffold7462-abinit-gene-0.11, augustus_masked-scaffold756-abinit-gene-1.7, augustus_masked-scaffold7587-abinit-gene-0.4, augustus_masked-scaffold7615-abinit-gene-0.1, augustus_masked-scaffold7631-abinit-gene-1.5, augustus_masked-scaffold7636-abinit-gene-0.0, augustus_masked-scaffold7689-abinit-gene-0.4,
augustus_masked-scaffold7961-abinit-gene-0.7, augustus_masked-scaffold8-abinit-gene-0.3, augustus_masked-scaffold8012-abinit-gene-0.0, augustus_masked-scaffold804-abinit-gene-0.4, augustus_masked-scaffold8204-abinit-gene-0.2, augustus_masked-scaffold8587-abinit-gene-0.3, augustus_masked-scaffold8649-abinit-gene-0.0, augustus_masked-scaffold904-abinit-gene-1.4, augustus_masked-scaffold9171-abinit-gene-0.4, augustus_masked-scaffold9578-abinit-gene-0.2, augustus_masked-scaffold958-abinit-gene-0.5, augustus_masked-scaffold9750-abinit-gene-0.6, augustus_masked-scaffold9863-abinit-gene-0.9, maker-scaffold10-augustus-gene-0.24, maker-scaffold100-augustus-gene-0.29, maker-scaffold100-snap-gene-1.59, maker-scaffold10015-snap-gene-0.35, maker-scaffold1003-snap-gene-0.37, maker-scaffold1004-snap-gene-1.33, maker-scaffold1007-snap-gene-0.46, maker-scaffold1007-snap-gene-1.56, maker-scaffold10077-augustus-gene-0.23, maker-scaffold1008-snap-gene-1.39, maker-scaffold1013-augustus-gene-0.29, maker-scaffold10133-snap-gene-0.55
